Protein lipoylation via endogenous pathway in Gluconobacter kanchanaburiensis NBRC 103587

Class: Protein modification. Proteins placed by automatic annotation (unreviewed entries).

Sub-pathway: protein N(6)-(lipoyl)lysine from octanoyl-[acyl-carrier-protein]
Step 1 of 2: lipoyl(octanoyl) transferase (EC 2.3.1.181). Genes: lipB (GKA01_11930, A0A511B6D8)
  octanoyl-[ACP] + L-lysyl-[protein] = N(6)-octanoyl-L-lysyl-[protein] + holo-[ACP] + H(+) [RHEA:17665]
Step 2 of 2: lipoyl synthase (EC 2.8.1.8). Genes: lipA (GKA01_18760, A0A511B8C4)
  [[Fe-S] cluster scaffold protein carrying a second [4Fe-4S](2+) cluster] + N(6)-octanoyl-L-lysyl-[protein] + 2 oxidized [2Fe-2S]-[ferredoxin] + 2 S-adenosyl-L-methionine + 4 H(+) = [[Fe-S] cluster scaffold protein] + N(6)-[(R)-dihydrolipoyl]-L-lysyl-[protein] + 4 Fe(3+) + 2 hydrogen sulfide + 2 5'-deoxyadenosine + 2 L-methionine + 2 reduced [2Fe-2S]-[ferredoxin] [RHEA:16585]
